# Protein biosynthesis > translation initiation > eIF2A-eIF5B initiator tRNA carrier complex

Organism: Oropetium thomaeum
Source: MapMan bin assignment (PLAZA 5.0)

Protein biosynthesis > translation initiation > eIF2A-eIF5B initiator tRNA carrier complex > component eIF2A (1):
Ot_Chr1_g02700

Protein biosynthesis > translation initiation > eIF2A-eIF5B initiator tRNA carrier complex > Met-tRNA positioning component eIF5B (1):
Ot_Chr5_g04059

Identifier: 17.4.3
Parent bin: Protein biosynthesis > translation initiation
Child terms with annotated genes: Protein biosynthesis > translation initiation > eIF2A-eIF5B initiator tRNA carrier complex > component eIF2A (1); Protein biosynthesis > translation initiation > eIF2A-eIF5B initiator tRNA carrier complex > Met-tRNA positioning component eIF5B (1)
